MapMan bin: Photosynthesis > photophosphorylation > photosystem II > repair and reassembly cycle > protease (FtsH2/8)
Species: Gossypium hirsutum
Database: MapMan bin assignment (PLAZA 5.0)
Identifier: 1.1.1.4.2
Parent bin: Photosynthesis > photophosphorylation > photosystem II > repair and reassembly cycle

Genes assigned to this bin (4):
Gohir.D04G048400, Gohir.D01G020900, Gohir.A05G366700, Gohir.A01G022900
